Cell cycle organisation > organellar DNA replication > DNA primase and helicase (TWINKLE)
Medicago truncatula, MapMan bin assignment (PLAZA 5.0)

Identifier: 13.5.2
Parent bin: Cell cycle organisation > organellar DNA replication

Genes assigned to this bin (1):
- Medtr2g031620
